zeaxanthin biosynthesis

Organism: Fragaria vesca subsp. Vesca
Source: Fvesca_vescaCyc enzyme list, placed on PMN pathways by enzyme name (computationally predicted pathway/genome database)

Identifier: PWY-5944
Pathway class: C40 Carotenoid Biosynthesis
Part of: superpathway of carotenoid biosynthesis in plants
Linked pathways: β-carotene -> β-carotene biosynthesis
Evidence in the reference record: computational

Summary (from the reference record of this pathway):
General information: Carotenoids with cyclic ends are integral constituents of plants, algae and cyanobacteria photosynthetic reaction centers. Animals, including humans, cannot synthesize carotenoids, although they are an essential source of retinoids and vitamin A. These isoprenoids pigments are lipid-soluble and are involved in a variety of functions including: protection against photooxidative stress through energy-dissipation of excess light absorbed by the antenna pigments; light-harvest for photosynthesis; the prominent lutein, as well as zeaxanthin, are involved in the reduction of cataract and macular degeneration; others are exploited as coloring agents in flowers and fruits to attract pollinators (and in industry as food colorant) and agents of seed dispersal; finally they are precursors for the plant growth hormone abscisic acid and vitamin A (for a succinct review of the applications of carotenoids, see [PMID 15012246]). Carotenoids are C40 isoprenoids which consist of eight isoprene units and can be divided in two major groups: carotene and xanthophylls. Carotenes are linear or cyclized hydrocarbons such as lycopene, α-carotene and β-carotene. Xanthophylls are oxygenated derivatives (epoxy, keto or hydroxyl groups) of carotenes; for example: lutein, zeaxanthin. The carotenoid composition varies from species to species; the concentration and composition of xanthophylls are affected by light intensity and the accumulation of specific carotenoids in fruit and flower chromoplasts is a highly, developmentally regulated process [PMID 12232210, 8485401]. Important carotenoids variations are observed during fruit ripening (for review, see [PMID 10205893]). Higher plant chloroplasts typically accumulate lutein, β-carotene, violaxanthin and neoxanthin in the thylakoid membrane-bound photosystems [PMID 1885603]. β-Carotene is generally found in the reaction center where it plays a critical photoprotective role by quenching triplet chlorophyll and singlet oxygen, and can undergo rapid degradation during photooxidation. Adjacent to the reaction centers, in the core complex proteins, β-carotene and lutein can be found [PMID 1885603, 8444169]. Finally, the surrounding antenna complexes contain xanthophylls (lutein, violaxanthin and neoxanthin) [PMID 1885603, 8444169]. In the chromoplasts of ripening fruits and flower petals, and in the chloroplasts of senescing leaves, the carotenoids are found in membranes or in oil bodies or other structures within the stroma. This pathway: Carotenes are oxygenated in various ways (hydroxylation, epoxydation, de-epoxidation) to form xanthophylls which comprise most of the carotenoid pigments in the thylakoid membranes. Hydroxylations play an important role in the oxygenation of carotenes and are catalyzed by hydroxylases acting specifically onto β or ε rings. It has been postulated that the regulation of ε-cyclase, possibly through control of gene expression, determines xanthophylls composition in leaves and other plant tissues, since its products (δ-carotene) is destined to the α-carotene branch [PMID 10205893]. Zeaxanthin is one of the most common carotenoid alcohols found in nature. It is the pigment that gives corn, saffron, and many other plants their characteristic color. Zeaxanthin breaks down to form picrocrocin and safranal, which are responsible for the taste and aroma of saffron.

Reactions in order:
1. β-carotene + dioxygen + 2 reduced ferredoxin [iron-sulfur] cluster + 2 H+ => β-cryptoxanthin + H2O + 2 oxidized ferredoxin [iron-sulfur] cluster (EC 1.14.99.-; RXN-8025)
   enzyme: Beta-carotene 3-hydroxylase, encoded by FvH4_7g30220, FvH4_5g03020
2. β-cryptoxanthin + dioxygen + 2 reduced ferredoxin [iron-sulfur] cluster + 2 H+ => zeaxanthin + H2O + 2 oxidized ferredoxin [iron-sulfur] cluster (EC 1.14.99.-; RXN-8026)
   no enzyme is linked to this step in the database

Genes (2): FvH4_7g30220, FvH4_5g03020
